One subsystem of KBase model GCF_000008645.1, a genome-scale metabolic model of Methanothermobacter thermautotrophicus str. Delta H: 5 reactions and 3 genes.
The model file names no subsystems; reactions are grouped by the subsystem or pathway that their identifiers have in BiGG, VMH, KEGG or MetaCyc, so a group may be only a fragment of its pathway.

1. ATP:4-amino-5-hydroxymethyl-2-methylpyrimidine 5-phosphotransferase, EC 2.7.1.49
   ATP + Toxopyrimidine <=> ADP + H+ + 4-Amino-5-phosphomethyl-2-methylpyrimidine  (cytosol)
   Genes: thiD [MTH_RS02855]

2. ATP:4-amino-2-methyl-5-phosphomethylpyrimidine phosphotransferase, EC 2.7.4.7
   ATP + H+ + 4-Amino-5-phosphomethyl-2-methylpyrimidine <=> ADP + 4-Amino-2-methyl-5-diphosphomethylpyrimidine  (cytosol)
   Genes: thiD [MTH_RS02855]

3. 2-methyl-4-amino-5-hydroxymethylpyrimidine-diphosphate:4-methyl-5-(2-phosphoethyl)-thiazole 2-methyl-4-aminopyridine-5-methenyltransferase, EC 2.5.1.3
   4-Methyl-5--2-phosphoethyl-thiazole + 4-Amino-2-methyl-5-diphosphomethylpyrimidine <=> PPi + Thiamine phosphate  (cytosol)
   Genes: MTH_RS04060

4. ATP:thiamin-phosphate phosphotransferase, EC 2.7.4.16
   ATP + H+ + Thiamine phosphate <=> ADP + TPP  (cytosol)
   Genes: thiL [MTH_RS06680]

5. 1-Deoxy-D-xylulose-5-phosphate pyruvate-lyase (carboxylating), EC 2.2.1.7
   Pyruvate + H+ + Glyceraldehyde3-phosphate => CO2 + 1-deoxy-D-xylulose5-phosphate  (cytosol)

Genes: MTH_RS04060, thiD, thiL

Subsystem: Thiamine metabolism